Xylene degradation - Dactylosporangium vinaceum NRRL B-16297
KEGG pathway dvc00622
Organism: Dactylosporangium vinaceum NRRL B-16297 (Prokaryotes > Bacteria > Actinomycetota > Dactylosporangium)
Derived from the reference map by orthology, which does not show that the pathway is active here.
Class: Metabolism > Xenobiotics biodegradation and metabolism

## Reactions
p-Tolualdehyde => Toluate. p-Tolualdehyde + NADP+ + H2O <=> Toluate + NADPH + H+ (R05289, EC 1.2.1.28). Catalysed by benzaldehyde dehydrogenase (NAD): Dvina_10190.
2-Methylbenzaldehyde => o-Toluate. 2-Methylbenzaldehyde + NADP+ + H2O <=> o-Toluate + NADPH + H+ (R05663, EC 1.2.1.28). Catalysed by benzaldehyde dehydrogenase (NAD): Dvina_10190.
3-Methylbenzaldehyde => m-Methylbenzoate. 3-Methylbenzaldehyde + NADP+ + H2O <=> m-Methylbenzoate + NADPH + H+ (R05664, EC 1.2.1.28). Catalysed by benzaldehyde dehydrogenase (NAD): Dvina_10190.
2-Hydroxy-5-methyl-cis,cis-muconate <=> 2-Oxo-5-methyl-cis-muconate (R05389, EC 5.3.2.6). Catalysed by 4-oxalocrotonate tautomerase: Dvina_14525, Dvina_25075.
